One subsystem of AGORA2 Paenibacillus senegalimassiliensis CCUG 69869, a genome-scale metabolic model of Paenibacillus senegalimassiliensis CCUG 69869, version 2.01: 81 reactions and 13 genes.
Reactions are grouped by the subsystem they have in other AGORA2 strains.

1. 3-hydroxyacyl-[acyl-carrier-protein] dehydratase (n-C14:1), EC 4.2.1.59
   (R)-3-hydroxy-cis-myristol-7-eoyl-[acyl-carrier protein] -> H2O + trans-3-cis-7-myristoleoyl-[acyl-carrier protein]  (cytoplasm)
   Genes: BN3279_RS07665 or BN3279_RS02050

2. 3-hydroxyacyl-[acyl-carrier-protein] dehydratase (n-C18:1), EC 4.2.1.59
   (R)-3-hydroxy-cis-vacc-11-enoyl-[acyl-carrier protein] -> H2O + trans-3-cis-11-vacceoyl-[acyl-carrier protein]  (cytoplasm)
   Genes: BN3279_RS07665 or BN3279_RS02050

3. 10-methyl-3-oxo-undecanoyl-ACPNADP+ oxidoreductase, EC 1.1.1.100
   10-methyl-3-oxo-undecanoyl-ACP + H+ + NADPH <-> 10-methyl-3-hydroxy-undecanoyl-ACP + NADP+  (cytoplasm)
   Genes: BN3279_RS01995 or BN3279_RS08180 or BN3279_RS21990

4. 10-methyl-3-oxo-dodecanoyl-ACPNADP+ oxidoreductase, EC 1.1.1.100
   10-methyl-3-oxo-dodecanoyl-ACP + H+ + NADPH <-> 10-methyl-3-hydroxy-dodecanoyl-ACP + NADP+  (cytoplasm)
   Genes: BN3279_RS21990 or BN3279_RS01995 or BN3279_RS08180

5. 11-methyl-3-oxo-dodecanoyl-ACPNADP+ oxidoreductase, EC 1.1.1.100
   11-methyl-3-oxo-dodecanoyl-ACP + H+ + NADPH <-> 11-methyl-3-hydroxy-dodecanoyl-ACP + NADP+  (cytoplasm)
   Genes: BN3279_RS08180 or BN3279_RS01995 or BN3279_RS21990

6. 12-methyl-3-oxo-tridecanoyl-ACPNADP+ oxidoreductase, EC 1.1.1.100
   12-methyl-3-oxo-tridecanoyl-ACP + H+ + NADPH <-> 12-methyl-3-hydroxy-tridecanoyl-ACP + NADP+  (cytoplasm)
   Genes: BN3279_RS08180 or BN3279_RS01995 or BN3279_RS21990

7. 12-methyl-3-oxo-tetra-decanoyl-ACPNADP+ oxidoreductase, EC 1.1.1.100
   12-methyl-3-oxo-tetra-decanoyl-ACP + H+ + NADPH <-> 12-methyl-3-hydroxy-tetra-decanoyl-ACP + NADP+  (cytoplasm)
   Genes: BN3279_RS21990 or BN3279_RS08180 or BN3279_RS01995

8. 12-methyl-3-hydroxy-tetra-decanoyl-ACP hydro-lyase, EC 4.2.1.59
   12-methyl-3-hydroxy-tetra-decanoyl-ACP -> 12-methyl-trans-tetra-dec-2-enoyl-ACP + H2O  (cytoplasm)
   Genes: BN3279_RS02050 or BN3279_RS07665

9. 12-methyl-trans-tetra-dec-2-enoyl-ACPNAD+ oxidoreductase (A-specific), EC 1.3.1.9
   12-methyl-trans-tetra-dec-2-enoyl-ACP + H+ + NADH -> 12-methyl-tetra-decanoyl-ACP + NAD+  (cytoplasm)
   Genes: BN3279_RS05925

10. 13-methyl-3-oxo-tetra-decanoyl-ACPNADP+ oxidoreductase, EC 1.1.1.100
   13-methyl-3-oxo-tetra-decanoyl-ACP + H+ + NADPH <-> 13-methyl-3-hydroxy-tetra-decanoyl-ACP + NADP+  (cytoplasm)
   Genes: BN3279_RS08180 or BN3279_RS01995 or BN3279_RS21990

11. 13-methyl-3-hydroxy-tetra-decanoyl-ACP hydro-lyase, EC 4.2.1.59
   13-methyl-3-hydroxy-tetra-decanoyl-ACP -> 13-methyl-trans-tetra-dec-2-enoyl-ACP + H2O  (cytoplasm)
   Genes: BN3279_RS02050 or BN3279_RS07665

12. 13-methyl-trans-tetra-dec-2-enoyl-ACPNAD+ oxidoreductase (A-specific), EC 1.3.1.9
   13-methyl-trans-tetra-dec-2-enoyl-ACP + H+ + NADH -> 13-methyl-tetra-decanoyl-ACP + NAD+  (cytoplasm)
   Genes: BN3279_RS05925

13. 14-methyl-3-oxo-pentadecanoyl-ACPNADP+ oxidoreductase, EC 1.1.1.100
   14-methyl-3-oxo-pentadecanoyl-ACP + H+ + NADPH <-> 14-methyl-3-hydroxy-pentadecanoyl-ACP + NADP+  (cytoplasm)
   Genes: BN3279_RS01995 or BN3279_RS08180 or BN3279_RS21990

14. 14-methyl-3-oxo-hexa-decanoyl-ACPNADP+ oxidoreductase, EC 1.1.1.100
   14-methyl-3-oxo-hexa-decanoyl-ACP + H+ + NADPH <-> 14-methyl-3-hydroxy-hexa-decanoyl-ACP + NADP+  (cytoplasm)
   Genes: BN3279_RS01995 or BN3279_RS08180 or BN3279_RS21990

15. 15-methyl-3-oxo-hexa-decanoyl-ACPNADP+ oxidoreductase, EC 1.1.1.100
   15-methyl-3-oxo-hexa-decanoyl-ACP + H+ + NADPH <-> 15-methyl-3-hydroxy-hexa-decanoyl-ACP + NADP+  (cytoplasm)
   Genes: BN3279_RS21990 or BN3279_RS01995 or BN3279_RS08180

16. 4-methyl-3-oxo-pentanoyl-ACPNADP+ oxidoreductase, EC 1.1.1.100
   4-methyl-3-oxo-pentanoyl-ACP + H+ + NADPH <-> 4-methyl-3-hydroxy-pentanoyl-ACP + NADP+  (cytoplasm)
   Genes: BN3279_RS21990 or BN3279_RS08180 or BN3279_RS01995

17. 4-methyl-3-oxo-hexanoyl-ACPNADP+ oxidoreductase, EC 1.1.1.100
   4-methyl-3-oxo-hexanoyl-ACP + H+ + NADPH <-> 4-methyl-3-hydroxy-hexanoyl-ACP + NADP+  (cytoplasm)
   Genes: BN3279_RS21990 or BN3279_RS08180 or BN3279_RS01995

18. 5-methyl-3-oxo-hexanoyl-ACPNADP+ oxidoreductase, EC 1.1.1.100
   5-methyl-3-oxo-hexanoyl-ACP + H+ + NADPH <-> 5-methyl-3-hydroxy-hexanoyl-ACP + NADP+  (cytoplasm)
   Genes: BN3279_RS21990 or BN3279_RS08180 or BN3279_RS01995

19. 6-methyl-3-oxo-heptanoyl-ACPNADP+ oxidoreductase, EC 1.1.1.100
   6-methyl-3-oxo-heptanoyl-ACP + H+ + NADPH <-> 6-methyl-3-hydroxy-heptanoyl-ACP + NADP+  (cytoplasm)
   Genes: BN3279_RS01995 or BN3279_RS08180 or BN3279_RS21990

20. 6-methyl-3-oxo-octanoyl-ACPNADP+ oxidoreductase, EC 1.1.1.100
   6-methyl-3-oxo-octanoyl-ACP + H+ + NADPH <-> 6-methyl-3-hydroxy-octanoyl-ACP + NADP+  (cytoplasm)
   Genes: BN3279_RS21990 or BN3279_RS01995 or BN3279_RS08180

21. 6-methyl-3-hydroxy-octanoyl-ACP hydro-lyase, EC 4.2.1.59
   6-methyl-3-hydroxy-octanoyl-ACP -> 6-methyl-trans-oct-2-enoyl-ACP + H2O  (cytoplasm)
   Genes: BN3279_RS07665 or BN3279_RS02050

22. 6-methyl-trans-oct-2-enoyl-ACPNAD+ oxidoreductase (A-specific), EC 1.3.1.9
   6-methyl-trans-oct-2-enoyl-ACP + H+ + NADH -> 6-methyl-octanoyl-ACP + NAD+  (cytoplasm)
   Genes: BN3279_RS05925

23. 7-methyl-3-oxo-octanoyl-ACPNADP+ oxidoreductase, EC 1.1.1.100
   7-methyl-3-oxo-octanoyl-ACP + H+ + NADPH <-> 7-methyl-3-hydroxy-octanoyl-ACP + NADP+  (cytoplasm)
   Genes: BN3279_RS21990 or BN3279_RS08180 or BN3279_RS01995

24. 7-methyl-3-hydroxy-octanoyl-ACP hydro-lyase, EC 4.2.1.59
   7-methyl-3-hydroxy-octanoyl-ACP -> 7-methyl-trans-oct-2-enoyl-ACP + H2O  (cytoplasm)
   Genes: BN3279_RS02050 or BN3279_RS07665

25. 7-methyl-trans-oct-2-enoyl-ACPNAD+ oxidoreductase (A-specific), EC 1.3.1.9
   7-methyl-trans-oct-2-enoyl-ACP + H+ + NADH -> 7-methyl-octanoyl-ACP + NAD+  (cytoplasm)
   Genes: BN3279_RS05925

26. 8-methyl-3-oxo-decanoyl-ACPNADP+ oxidoreductase, EC 1.1.1.100
   8-methyl-3-oxo-decanoyl-ACP + H+ + NADPH <-> 8-methyl-3-hydroxy-decanoyl-ACP + NADP+  (cytoplasm)
   Genes: BN3279_RS08180 or BN3279_RS01995 or BN3279_RS21990

27. 8-methyl-3-oxo-nonanoyl-ACPNADP+ oxidoreductase, EC 1.1.1.100
   8-methyl-3-oxo-nonanoyl-ACP + H+ + NADPH <-> 8-methyl-3-hydroxy-nonanoyl-ACP + NADP+  (cytoplasm)
   Genes: BN3279_RS21990 or BN3279_RS01995 or BN3279_RS08180

28. 9-methyl-3-oxo-decanoyl-ACPNADP+ oxidoreductase, EC 1.1.1.100
   9-methyl-3-oxo-decanoyl-ACP + H+ + NADPH <-> 9-methyl-3-hydroxy-decanoyl-ACP + NADP+  (cytoplasm)
   Genes: BN3279_RS01995 or BN3279_RS08180 or BN3279_RS21990

29. 9-methyl-3-hydroxy-decanoyl-ACP hydro-lyase, EC 4.2.1.59
   9-methyl-3-hydroxy-decanoyl-ACP -> 9-methyl-trans-dec-2-enoyl-ACP + H2O  (cytoplasm)
   Genes: BN3279_RS02050 or BN3279_RS07665

30. 9-methyl-trans-dec-2-enoyl-ACPNAD+ oxidoreductase (A-specific), EC 1.3.1.9
   9-methyl-trans-dec-2-enoyl-ACP + H+ + NADH -> 9-methyl-decanoyl-ACP + NAD+  (cytoplasm)
   Genes: BN3279_RS05925

31. enoyl-[acyl-carrier-protein] reductase (NADH) (n-C10:0), EC 1.3.1.9
   H+ + NADH + trans-Dec-2-enoyl-[acyl-carrier protein] -> Decanoyl-ACP (n-C10:0ACP) + NAD+  (cytoplasm)
   Genes: BN3279_RS05925

32. 3-oxoacyl-[acyl-carrier-protein] synthase (n-C12:0), EC 2.3.1.41
   Decanoyl-ACP (n-C10:0ACP) + H+ + Malonyl-[acyl-carrier protein] -> 3-Oxododecanoyl-[acyl-carrier protein] + acyl carrier protein + CO2  (cytoplasm)
   Genes: BN3279_RS02870 or BN3279_RS21465 or BN3279_RS21020

33. 3-oxoacyl-[acyl-carrier-protein] reductase (n-C12:0), EC 1.1.1.100
   3-Oxododecanoyl-[acyl-carrier protein] + H+ + NADPH <-> (R)-3-Hydroxydodecanoyl-[acyl-carrier protein] + NADP+  (cytoplasm)
   Genes: BN3279_RS01995 or BN3279_RS08180 or BN3279_RS21990 or BN3279_RS21030

34. 3-hydroxyacyl-[acyl-carrier-protein] dehydratase (n-C12:0), EC 4.2.1.59
   (R)-3-Hydroxydodecanoyl-[acyl-carrier protein] -> H2O + trans-Dodec-2-enoyl-[acyl-carrier protein]  (cytoplasm)
   Genes: BN3279_RS07665 or BN3279_RS02050

35. enoyl-[acyl-carrier-protein] reductase (NADH) (n-C12:0), EC 1.3.1.9
   H+ + NADH + trans-Dodec-2-enoyl-[acyl-carrier protein] -> Dodecanoyl-ACP (n-C12:0ACP) + NAD+  (cytoplasm)
   Genes: BN3279_RS05925

36. 3-oxoacyl-[acyl-carrier-protein] synthase (n-C14:0), EC 2.3.1.41
   Dodecanoyl-ACP (n-C12:0ACP) + H+ + Malonyl-[acyl-carrier protein] -> 3-Oxotetradecanoyl-[acyl-carrier protein] + acyl carrier protein + CO2  (cytoplasm)
   Genes: BN3279_RS02870 or BN3279_RS21020 or BN3279_RS21465

37. 3-oxoacyl-[acyl-carrier-protein] reductase (n-C14:0), EC 1.1.1.100
   3-Oxotetradecanoyl-[acyl-carrier protein] + H+ + NADPH <-> (R)-3-Hydroxytetradecanoyl-[acyl-carrier protein] + NADP+  (cytoplasm)
   Genes: BN3279_RS21990 or BN3279_RS08180 or BN3279_RS01995 or BN3279_RS21030

38. 3-hydroxyacyl-[acyl-carrier-protein] dehydratase (n-C14:0), EC 4.2.1.59
   (R)-3-Hydroxytetradecanoyl-[acyl-carrier protein] -> H2O + trans-Tetradec-2-enoyl-[acyl-carrier protein]  (cytoplasm)
   Genes: BN3279_RS02050 or BN3279_RS07665

39. enoyl-[acyl-carrier-protein] reductase (NADH) (n-C14:0), EC 1.3.1.9
   H+ + NADH + trans-Tetradec-2-enoyl-[acyl-carrier protein] -> Myristoyl-ACP (n-C14:0ACP) + NAD+  (cytoplasm)
   Genes: BN3279_RS05925

40. 3-oxoacyl-[acyl-carrier-protein] synthase (n-C16:0), EC 2.3.1.41
   H+ + Malonyl-[acyl-carrier protein] + Myristoyl-ACP (n-C14:0ACP) -> 3-Oxohexadecanoyl-[acyl-carrier protein] + acyl carrier protein + CO2  (cytoplasm)
   Genes: BN3279_RS02870 or BN3279_RS21465 or BN3279_RS21020

41. 3-oxoacyl-[acyl-carrier-protein] reductase (n-C16:0), EC 1.1.1.100
   3-Oxohexadecanoyl-[acyl-carrier protein] + H+ + NADPH <-> R-3-hydroxypalmitoyl-[acyl-carrier protein] + NADP+  (cytoplasm)
   Genes: BN3279_RS21990 or BN3279_RS01995 or BN3279_RS08180 or BN3279_RS21030

42. acyl-[acyl-carrier-protein] synthetase  (n-C14:1), EC 6.2.1.20
   acyl carrier protein + ATP + tetradecenoate (n-C14:1) -> AMP + Diphosphate + cis-tetradec-7-enoyl-[acyl-carrier protein] (n-C14:1)  (cytoplasm)
   Genes: BN3279_RS21025 or BN3279_RS02100

43. acyl-[acyl-carrier-protein] synthetase  (n-C16:1)
   acyl carrier protein + ATP + Hexadecenoate (n-C16:1) -> AMP + cis-hexadec-9-enoyl-[acyl-carrier protein] (n-C16:1) + Diphosphate  (cytoplasm)
   Genes: BN3279_RS21025 or BN3279_RS02100

44. acyl-[acyl-carrier-protein] synthetase  (n-C12:0), EC 6.2.1.20
   acyl carrier protein + ATP + laurate -> AMP + Dodecanoyl-ACP (n-C12:0ACP) + Diphosphate  (cytoplasm)
   Genes: BN3279_RS21025 or BN3279_RS02100

45. acyl-[acyl-carrier-protein] synthetase  (n-C10:0), EC 6.2.1.20
   acyl carrier protein + ATP + Decanoate (n-C10:0) -> AMP + Decanoyl-ACP (n-C10:0ACP) + Diphosphate  (cytoplasm)
   Genes: BN3279_RS02100 or BN3279_RS21025

46. 10-methyl-trans-undec-2-enoyl-ACPNAD+ oxidoreductase (A-specific), EC 1.3.1.9
   10-methyl-trans-undec-2-enoyl-ACP + H+ + NADH -> 10-methyl-undecanoyl-ACP + NAD+  (cytoplasm)
   Genes: BN3279_RS05925

47. 10-methyl-trans-dodec-2-enoyl-ACPNAD+ oxidoreductase (A-specific), EC 1.3.1.9
   10-methyl-trans-dodec-2-enoyl-ACP + H+ + NADH -> 10-methyl-dodecanoyl-ACP + NAD+  (cytoplasm)
   Genes: BN3279_RS05925

48. 11-methyl-trans-dodec-2-enoyl-ACPNAD+ oxidoreductase (A-specific), EC 1.3.1.9
   11-methyl-trans-dodec-2-enoyl-ACP + H+ + NADH -> 11-methyl-dodecanoyl-ACP + NAD+  (cytoplasm)
   Genes: BN3279_RS05925

49. 12-methyl-trans-tridec-2-enoyl-ACPNAD+ oxidoreductase (A-specific), EC 1.3.1.9
   12-methyl-trans-tridec-2-enoyl-ACP + H+ + NADH -> 12-methyl-tridecanoyl-ACP + NAD+  (cytoplasm)
   Genes: BN3279_RS05925

50. 14-methyl-trans-pentadec-2-enoyl-ACPNAD+ oxidoreductase (A-specific), EC 1.3.1.9
   14-methyl-trans-pentadec-2-enoyl-ACP + H+ + NADH -> 14-methyl-pentadecanoyl-ACP + NAD+  (cytoplasm)
   Genes: BN3279_RS05925

51. 14-methyl-trans-hexa-dec-2-enoyl-ACPNAD+ oxidoreductase (A-specific), EC 1.3.1.9
   14-methyl-trans-hexa-dec-2-enoyl-ACP + H+ + NADH -> 14-methyl-hexa-decanoyl-ACP + NAD+  (cytoplasm)
   Genes: BN3279_RS05925

52. 15-methyl-trans-hexa-dec-2-enoyl-ACPNAD+ oxidoreductase (A-specific), EC 1.3.1.9
   15-methyl-trans-hexa-dec-2-enoyl-ACP + H+ + NADH -> 15-methyl-hexa-decanoyl-ACP + NAD+  (cytoplasm)
   Genes: BN3279_RS05925

53. enoyl-[acyl-carrier-protein] reductase (NADH) (n-C16:0), EC 1.3.1.9
   H+ + NADH + trans-Hexadec-2-enoyl-[acyl-carrier protein] -> NAD+ + Palmitoyl-ACP (n-C16:0ACP)  (cytoplasm)
   Genes: BN3279_RS05925

54. 3-oxoacyl-[acyl-carrier-protein] synthase (n-C18:0), EC 2.3.1.41
   H+ + Malonyl-[acyl-carrier protein] + Palmitoyl-ACP (n-C16:0ACP) -> 3-Oxooctadecanoyl-[acyl-carrier protein] + acyl carrier protein + CO2  (cytoplasm)
   Genes: BN3279_RS21465 or BN3279_RS21020 or BN3279_RS02870

55. 3-oxoacyl-[acyl-carrier-protein] reductase (n-C18:0), EC 1.1.1.100
   3-Oxooctadecanoyl-[acyl-carrier protein] + H+ + NADPH <-> (R)-3-Hydroxyoctadecanoyl-[acyl-carrier protein] + NADP+  (cytoplasm)
   Genes: BN3279_RS21990 or BN3279_RS08180 or BN3279_RS01995 or BN3279_RS21030

56. 3-hydroxyacyl-[acyl-carrier-protein] dehydratase (n-C18:0), EC 4.2.1.59
   (R)-3-Hydroxyoctadecanoyl-[acyl-carrier protein] -> H2O + trans-octadec-2-enoyl-[acyl-carrier protein]  (cytoplasm)
   Genes: BN3279_RS02050 or BN3279_RS07665

57. enoyl-[acyl-carrier-protein] reductase (NADH) (n-C18:0), EC 1.3.1.9
   H+ + NADH + trans-octadec-2-enoyl-[acyl-carrier protein] -> NAD+ + Octadecanoyl-ACP (n-C18:0ACP)  (cytoplasm)
   Genes: BN3279_RS05925

58. 4-methyl-trans-pent-2-enoyl-ACPNAD+ oxidoreductase (A-specific), EC 1.3.1.9
   4-methyl-trans-pent-2-enoyl-ACP + H+ + NADH -> 4-methyl-pentanoyl-ACP + NAD+  (cytoplasm)
   Genes: BN3279_RS05925

59. 4-methyl-trans-hex-2-enoyl-ACPNAD+ oxidoreductase (A-specific), EC 1.3.1.9
   4-methyl-trans-hex-2-enoyl-ACP + H+ + NADH -> 4-methyl-hexanoyl-ACP + NAD+  (cytoplasm)
   Genes: BN3279_RS05925

60. 5-methyl-trans-hex-2-enoyl-ACPNAD+ oxidoreductase (A-specific), EC 1.3.1.9
   5-methyl-trans-hex-2-enoyl-ACP + H+ + NADH -> 5-methyl-hexanoyl-ACP + NAD+  (cytoplasm)
   Genes: BN3279_RS05925

61. 6-methyl-trans-hept-2-enoyl-ACPNAD+ oxidoreductase (A-specific), EC 1.3.1.9
   6-methyl-trans-hept-2-enoyl-ACP + H+ + NADH -> 6-methyl-heptanoyl-ACP + NAD+  (cytoplasm)
   Genes: BN3279_RS05925

62. 8-methyl-trans-dec-2-enoyl-ACPNAD+ oxidoreductase (A-specific), EC 1.3.1.9
   8-methyl-trans-dec-2-enoyl-ACP + H+ + NADH -> 8-methyl-decanoyl-ACP + NAD+  (cytoplasm)
   Genes: BN3279_RS05925

63. 8-methyl-trans-non-2-enoyl-ACPNAD+ oxidoreductase (A-specific), EC 1.3.1.9
   8-methyl-trans-non-2-enoyl-ACP + H+ + NADH -> 8-methyl-nonanoyl-ACP + NAD+  (cytoplasm)
   Genes: BN3279_RS05925

64. 3-hydroxyacyl-CoA dehydrogenase (acetoacetyl-CoA), EC 1.1.1.35
   Acetoacetyl-CoA + H+ + NADH <-> (S)-3-hydroxybutanoyl-CoA(4-) + NAD+  (cytoplasm)
   Genes: BN3279_RS17840

65. 3-hydroxyacyl-CoA dehydrogenase (3-oxohexanoyl-CoA), EC 1.1.1.35
   3-Oxohexanoyl-CoA + H+ + NADH <-> (S)-3-Hydroxyhexanoyl-CoA + NAD+  (cytoplasm)
   Genes: BN3279_RS17840

66. 3-hydroxyacyl-CoA dehydrogenase (2-Methylacetoacetyl-CoA), EC 1.1.1.35
   (2S,3S)-3-hydroxy-2-methylbutanoyl-CoA(4-) + NAD+ <-> 2-methylacetoacetyl-CoA(4-) + H+ + NADH  (cytoplasm)
   Genes: BN3279_RS17840

67. 3-hydroxyadipyl-CoA dehydrogenase (NADH), EC 1.1.1.35
   (3S)-3-Hydroxyadipyl-CoA + NAD+ -> H+ + NADH + 3-Oxoadipyl-CoA  (cytoplasm)
   Genes: BN3279_RS17840

68. beta-ketoacyl-ACP synthase, EC 2.3.1.41
   Acetyl-ACP + H+ + Malonyl-[acyl-carrier protein] -> acyl carrier protein + Acetoacetyl-ACP + CO2  (cytoplasm)
   Genes: BN3279_RS02870 or BN3279_RS21465 or BN3279_RS21020

69. 3-oxoacyl-[acyl-carrier-protein] reductase (n-C4:0), EC 1.1.1.100
   Acetoacetyl-ACP + H+ + NADPH <-> (3R)-3-Hydroxyacyl-[acyl-carrier protein] + NADP+  (cytoplasm)
   Genes: BN3279_RS21990 or BN3279_RS01995 or BN3279_RS08180 or BN3279_RS21030

70. 3-hydroxyacyl-[acyl-carrier-protein] dehydratase (n-C4:0), EC 4.2.1.59
   (3R)-3-Hydroxyacyl-[acyl-carrier protein] -> But-2-enoyl-[acyl-carrier protein] + H2O  (cytoplasm)
   Genes: BN3279_RS07665 or BN3279_RS02050

71. enoyl-[acyl-carrier-protein] reductase (NADH) (n-C4:0), EC 1.3.1.9
   But-2-enoyl-[acyl-carrier protein] + H+ + NADH -> Butyryl-ACP (n-C4:0ACP) + NAD+  (cytoplasm)
   Genes: BN3279_RS05925

72. 3-oxoacyl-[acyl-carrier-protein] synthase (n-C6:0), EC 2.3.1.41
   Butyryl-ACP (n-C4:0ACP) + H+ + Malonyl-[acyl-carrier protein] -> 3-Oxohexanoyl-[acyl-carrier protein] + acyl carrier protein + CO2  (cytoplasm)
   Genes: BN3279_RS02870 or BN3279_RS21465 or BN3279_RS21020

73. 3-oxoacyl-[acyl-carrier-protein] reductase (n-C6:0), EC 1.1.1.100
   3-Oxohexanoyl-[acyl-carrier protein] + H+ + NADPH <-> (R)-3-Hydroxyhexanoyl-[acyl-carrier protein] + NADP+  (cytoplasm)
   Genes: BN3279_RS01995 or BN3279_RS08180 or BN3279_RS21990 or BN3279_RS21030

74. 3-hydroxyacyl-[acyl-carrier-protein] dehydratase (n-C6:0), EC 4.2.1.59
   (R)-3-Hydroxyhexanoyl-[acyl-carrier protein] -> H2O + trans-Hex-2-enoyl-[acyl-carrier protein]  (cytoplasm)
   Genes: BN3279_RS07665 or BN3279_RS02050

75. enoyl-[acyl-carrier-protein] reductase (NADH) (n-C6:0), EC 1.3.1.9
   H+ + NADH + trans-Hex-2-enoyl-[acyl-carrier protein] -> Hexanoyl-ACP (n-C6:0ACP) + NAD+  (cytoplasm)
   Genes: BN3279_RS05925

76. 3-oxoacyl-[acyl-carrier-protein] synthase (n-C8:0), EC 2.3.1.41
   H+ + Hexanoyl-ACP (n-C6:0ACP) + Malonyl-[acyl-carrier protein] -> 3-Oxooctanoyl-[acyl-carrier protein] + acyl carrier protein + CO2  (cytoplasm)
   Genes: BN3279_RS02870 or BN3279_RS21020 or BN3279_RS21465

77. 3-oxoacyl-[acyl-carrier-protein] reductase (n-C8:0), EC 1.1.1.100
   3-Oxooctanoyl-[acyl-carrier protein] + H+ + NADPH <-> (R)-3-Hydroxyoctanoyl-[acyl-carrier protein] + NADP+  (cytoplasm)
   Genes: BN3279_RS21990 or BN3279_RS08180 or BN3279_RS01995 or BN3279_RS21030

78. 3-hydroxyacyl-[acyl-carrier-protein] dehydratase (n-C8:0), EC 4.2.1.59
   (R)-3-Hydroxyoctanoyl-[acyl-carrier protein] -> H2O + trans-Oct-2-enoyl-[acyl-carrier protein]  (cytoplasm)
   Genes: BN3279_RS02050 or BN3279_RS07665

79. enoyl-[acyl-carrier-protein] reductase (NADH) (n-C8:0), EC 1.3.1.9
   H+ + NADH + trans-Oct-2-enoyl-[acyl-carrier protein] -> NAD+ + Octanoyl-ACP (n-C8:0ACP)  (cytoplasm)
   Genes: BN3279_RS05925

80. 3-oxoacyl-[acyl-carrier-protein] synthase (n-C10:0), EC 2.3.1.41
   H+ + Malonyl-[acyl-carrier protein] + Octanoyl-ACP (n-C8:0ACP) -> 3-Oxodecanoyl-[acyl-carrier protein] + acyl carrier protein + CO2  (cytoplasm)
   Genes: BN3279_RS02870 or BN3279_RS21020 or BN3279_RS21465

81. 3-oxoacyl-[acyl-carrier-protein] reductase (n-C10:0), EC 1.1.1.100
   3-Oxodecanoyl-[acyl-carrier protein] + H+ + NADPH <-> (R)-3-Hydroxydecanoyl-[acyl-carrier protein] + NADP+  (cytoplasm)
   Genes: BN3279_RS21990 or BN3279_RS01995 or BN3279_RS08180 or BN3279_RS21030

Genes: BN3279_RS07665, BN3279_RS02050, BN3279_RS21990, BN3279_RS01995, BN3279_RS08180, BN3279_RS21030, BN3279_RS02870, BN3279_RS21020, BN3279_RS21465, BN3279_RS21025, BN3279_RS02100, BN3279_RS05925, BN3279_RS17840

Subsystem: Fatty acid synthesis